Pathway: Sulfur metabolism - Lactobacillus mulieris
KEGG pathway lmul00920
Organism: Lactobacillus mulieris (Prokaryotes > Bacteria > Bacilli > Lactobacillus)
Projected from a reference pathway through KEGG orthologs, so not all of it need apply to this organism.
Only part of this genome's gene assignments is listed here.
Class: Metabolism > Energy metabolism

Reactions
  3'-Phosphoadenylyl sulfate => Adenylyl sulfate. 3'-Phosphoadenylyl sulfate + H2O <=> Adenylyl sulfate + Orthophosphate (R00508, EC 3.1.3.7). Catalysed by bifunctional oligoribonuclease and PAP phosphatase NrnA: PUW59_01715.
